Organism: Mus musculus
Source: Rat Genome Database disease ontology annotations
Evidence codes: ISO sequence orthology

Genes annotated directly (53):
- Aaas (achalasia, adrenocortical insufficiency, alacrimia): ISO from ClinVar PMID:11159947
- Abcc9 (ATP-binding cassette, sub-family C member 9): ISO from ClinVar PMID:22608503
- Abcg8 (ATP binding cassette subfamily G member 8): ISO from ClinVar PMID:11099417
- Afg3l2 (AFG3-like AAA ATPase 2): ISO from ClinVar PMID:20725928
- Alad (aminolevulinate, delta-, dehydratase): ISO PMID:17204241
- Alpl (alkaline phosphatase, liver/bone/kidney): ISO from ClinVar PMID:10332035
- Alx4 (aristaless-like homeobox 4): ISO from ClinVar PMID:19692347
- Apob (apolipoprotein B): ISO from ClinVar PMID:10388479
- Bap1 (Brca1 associated protein 1): ISO from ClinVar PMID:25741868
- Cacna1s (calcium channel, voltage-dependent, L type, alpha 1S subunit): ISO from ClinVar PMID:25741868
- Cdk13 (cyclin dependent kinase 13): ISO from ClinVar PMID:25741868
- Cntn1 (contactin 1): ISO from ClinVar PMID:28492532
- Col4a1 (collagen, type IV, alpha 1): ISO from ClinVar PMID:17078022
- Col5a1 (collagen, type V, alpha 1): ISO from ClinVar PMID:25741868
- Colq (collagen like tail subunit of asymmetric acetylcholinesterase): ISO from ClinVar PMID:10665486
- Comt (catechol-O-methyltransferase): severity, ISO PMID:21898113
- Cp (ceruloplasmin): ISO from ClinVar PMID:16629161
- Cyc1 (cytochrome c-1): ISO from ClinVar PMID:28492532
- Deaf1 (DEAF1, transcription factor): ISO from ClinVar PMID:25741868
- Dync2i1 (dynein 2 intermediate chain 1): ISO from ClinVar PMID:25741868
- Epo (erythropoietin): ISO from CTD PMID:18695134
- F11 (coagulation factor XI): ISO from ClinVar PMID:15026311
- Fbn2 (fibrillin 2): ISO from ClinVar PMID:17576681
- Gata4 (GATA binding protein 4): ISO from ClinVar PMID:28492532
- Ifna2 (interferon alpha 2): ISO from CTD PMID:8759893
- Kcna1 (potassium voltage-gated channel, shaker-related subfamily, member 1): ISO from ClinVar PMID:23349320
- Mks1 (MKS transition zone complex subunit 1): ISO from ClinVar PMID:16415886
- Mpo (myeloperoxidase): ISO from ClinVar PMID:15108282
- mt-Atp6 (ATP synthase 6, mitochondrial): ISO from ClinVar PMID:19626676
- Polg (polymerase (DNA directed), gamma): ISO from ClinVar PMID:26467025
- Pten (phosphatase and tensin homolog): ISO from ClinVar PMID:21828076
- Ptpn11 (protein tyrosine phosphatase, non-receptor type 11): ISO from ClinVar PMID:11704759
- Pura (purine rich element binding protein A): ISO from ClinVar PMID:25741868
- Pus7 (pseudouridylate synthase 7): ISO from ClinVar PMID:25741868
- Qrich1 (glutamine-rich 1): ISO from ClinVar PMID:25741868
- Raf1 (Raf1 proto-oncogene, serine/threonine kinase): ISO from ClinVar PMID:17603482
- Rtn2 (reticulon 2 (Z-band associated protein)): ISO from ClinVar PMID:25741868
- Runx1 (runt related transcription factor 1): ISO from ClinVar PMID:30990344
- Scn5a (sodium channel, voltage-gated, type V, alpha): ISO from ClinVar PMID:15840476
- Scnn1g (sodium channel, nonvoltage-gated 1 gamma): ISO from ClinVar PMID:12473862
- Sdha (succinate dehydrogenase complex, subunit A, flavoprotein (Fp)): ISO from ClinVar PMID:22974104
- Sod1 (superoxide dismutase 1, soluble): ISO from CTD PMID:28123103
- Spop (speckle-type BTB/POZ protein): ISO from ClinVar PMID:25741868
- Syne1 (spectrin repeat containing, nuclear envelope 1): ISO from ClinVar PMID:25741868
- Tbck (TBC1 domain containing kinase): ISO from ClinVar PMID:25741868
- Tgfb2 (transforming growth factor, beta 2): ISO from ClinVar PMID:25046559
- Tgfbr2 (transforming growth factor, beta receptor II): ISO from CTD PMID:16885183
- Tk2 (thymidine kinase 2, mitochondrial): ISO from ClinVar PMID:12682338
- Tnfrsf10b (tumor necrosis factor receptor superfamily, member 10b): ISO from CTD PMID:19652058
- Tnfrsf1b (tumor necrosis factor receptor superfamily, member 1b): ISO PMID:12140350
- Tspear (thrombospondin type laminin G domain and EAR repeats): ISO from ClinVar PMID:22678063
- Vps13d (vacuolar protein sorting 13D): ISO from ClinVar PMID:25741868
- Zfyve26 (zinc finger, FYVE domain containing 26): ISO from ClinVar PMID:18394578

Genes annotated directly: ISO from ClinVar (16):
Actg1, Ank3, Arid1b, Atp13a2, Coq8b, Dnmt3a, Flna, Kdm5b, mt-Co1, Nfasc, Puf60, Tcf20, Trmt10c, Trrap, Unc80, Zbtb18

Further genes annotated to more specific terms (1):
- Serpina6 (serine (or cysteine) peptidase inhibitor, clade A, member 6)

Disease: Fatigue
The state of weariness following a period of exertion, mental or physical, characterized by a decreased capacity for work and reduced efficiency to respond to stimuli.
Identifier: DOID:9006617
Synonyms: Lassitude
Parent terms: is a Signs and Symptoms
Child terms with annotated genes: corticosteroid-binding globulin deficiency (1)
